Thiamine metabolism in Lachnospiraceae nov ERR1022274
Subsystem of AGORA2 Lachnospiraceae nov ERR1022274, a genome-scale metabolic model of Lachnospiraceae nov ERR1022274, version 2.01. It holds 6 reactions and 9 genes.
Reactions are grouped by the subsystem they have in other AGORA2 strains.

1. hydroxyethylthiazole kinase, EC 2.7.1.50
   4-Methyl-5-(2-hydroxyethyl)-thiazole + ATP => 4-Methyl-5-(2-phosphoethyl)-thiazole + ADP + H+  (cytoplasm)
   Genes: ERR1022274.contigs.RAST.CDS.2420

2. thiamine-phosphate diphosphorylase, EC 2.5.1.3
   2-Methyl-4-amino-5-hydroxymethylpyrimidine diphosphate + 4-Methyl-5-(2-phosphoethyl)-thiazole + H+ => Diphosphate + Thiamin monophosphate  (cytoplasm)
   Genes: ERR1022274.contigs.RAST.CDS.2419

3. hydroxymethylpyrimidine kinase (ATP), EC 2.7.1.49
   4-Amino-5-hydroxymethyl-2-methylpyrimidine + ATP => 4-Amino-2-methyl-5-phosphomethylpyrimidine + ADP + H+  (cytoplasm)
   Genes: ERR1022274.contigs.RAST.CDS.2417

4. phosphomethylpyrimidine kinase, EC 2.7.4.7
   4-Amino-2-methyl-5-phosphomethylpyrimidine + ATP => 2-Methyl-4-amino-5-hydroxymethylpyrimidine diphosphate + ADP  (cytoplasm)
   Genes: ERR1022274.contigs.RAST.CDS.2417

5. thiazole phosphate synthesis
   ATP + L-cysteine + 1-deoxy-D-xylulose 5-phosphate + L-tyrosine => 4-Hydroxy-benzyl alcohol + 4-Methyl-5-(2-phosphoethyl)-thiazole + L-alanine + AMP + CO2 + H2O + H+ + Diphosphate  (cytoplasm)
   Genes: unknown genes and (ERR1022274.contigs.RAST.CDS.2801 or ERR1022274.contigs.RAST.CDS.2654 or ERR1022274.contigs.RAST.CDS.985 or ERR1022274.contigs.RAST.CDS.856 or ERR1022274.contigs.RAST.CDS.982) and unknown gene

6. Thiamin Pyrophosphokinase (Ec 2.7.6.2)
   ATP + Thiamin => AMP + H+ + Thiamine diphosphate  (cytoplasm)
   Genes: ERR1022274.contigs.RAST.CDS.1901